L-threonine biosynthesis in Bacteroides intestinalis

Class: Amino-acid biosynthesis. Proteins placed by automatic annotation (unreviewed entries).

Sub-pathway: L-threonine from L-aspartate
Step 1 of 5: aspartate kinase (EC 2.7.2.4). Genes: EAJ06_13125 (A0A412PB61)
  L-aspartate + ATP = 4-phospho-L-aspartate + ADP [RHEA:23776]
Step 1 of 5: aspartate kinase (EC 2.7.2.4); homoserine dehydrogenase (EC 1.1.1.3). Genes: EAJ06_15200 (A0A3E4IJW3)
  L-aspartate + ATP = 4-phospho-L-aspartate + ADP [RHEA:23776]
  L-homoserine + NAD(+) = L-aspartate 4-semialdehyde + NADH + H(+) [RHEA:15757]
  L-homoserine + NADP(+) = L-aspartate 4-semialdehyde + NADPH + H(+) [RHEA:15761]
Step 2 of 5: aspartate-semialdehyde dehydrogenase (EC 1.2.1.11). Genes: asd (EAJ06_19755, A0A139KUL1)
  L-aspartate 4-semialdehyde + phosphate + NADP(+) = 4-phospho-L-aspartate + NADPH + H(+) [RHEA:24284]
Step 5 of 5: threonine synthase (EC 4.2.3.1). Genes: EAJ06_15210 (A0A3E4KP58)
  O-phospho-L-homoserine + H2O = L-threonine + phosphate [RHEA:10840]
